3-deoxy-D-manno-octulosonate biosynthesis in Hallella mizrahii

Class: Carbohydrate biosynthesis. Proteins placed by automatic annotation (unreviewed entries).

Sub-pathway: 3-deoxy-D-manno-octulosonate from D-ribulose 5-phosphate
Step 2 of 3: 3-deoxy-8-phosphooctulonate synthase (EC 2.5.1.55). Genes: kdsA (FYJ73_05785, A0A7K0KFI5)
  D-arabinose 5-phosphate + phosphoenolpyruvate + H2O = 3-deoxy-alpha-D-manno-2-octulosonate-8-phosphate + phosphate [RHEA:14053]
